Carbohydrate-active enzymes of one genome, by CAZy family (locus or protein name [GenBank protein]).
Glycoside Hydrolases (GH) in 30 proteins; GlycosylTransferases (GT) in 39 proteins; Polysaccharide Lyases (PL) in 3 proteins; Carbohydrate Esterases (CE) in 3 proteins; Auxiliary Activitys (AA) in 1 proteins; Carbohydrate-Binding Modules (CBM) in 9 proteins

GH3
  LOY30_21480 (BglX) [UVL23377.1]
  LOY30_18325 (NagZ) [UVL27099.1]
GH13
  LOY30_15400 (TreS) [UVL22252.1]
  LOY30_15370 [UVL22246.1]
  LOY30_15405 [UVL22253.1]
GH17
  LOY30_19900 [UVL23081.1]
GH17+GT2
  LOY30_05745 [UVL25498.1]
GH18+CBM12
  LOY30_13865 [UVL21953.1]
GH19
  LOY30_12950 [UVL26843.1]
  LOY30_06045 [UVL25558.1]
  LOY30_09780 [UVL26247.1]
GH23
  LOY30_17980 [UVL27096.1]
  LOY30_18395 [UVL22806.1]
  LOY30_05220 (MltF) [UVL25396.1]
GH23+CBM50+CBM50
  LOY30_08675 [UVL26045.1]
GH24
  LOY30_16205 [UVL22403.1]
GH32
  LOY30_11780 [UVL26622.1]
GH50
  LOY30_20770 [UVL23244.1]
GH73
  LOY30_07405 (FlgJ) [UVL25808.1]
GH77
  LOY30_15365 (MalQ) [UVL22245.1]
GH102
  LOY30_02020 [UVL24794.1]
GH103
  LOY30_23610 (MltB) [UVL23766.1]
  LOY30_23575 [UVL23759.1]
GH186
  LOY30_01740 [UVL24741.1]
GHnc
  LOY30_22700 [UVL23603.1]
  LOY30_19080 (MltG) [UVL22931.1]
  LOY30_23605 [UVL23765.1]
GT2
  LOY30_14385 [UVL22055.1]
  LOY30_14380 [UVL22054.1]
  LOY30_22320 (Alg8) [UVL23534.1]
  LOY30_01745 (MdoH) [UVL24742.1]
  LOY30_01490 [UVL24693.1]
  LOY30_07425 [UVL25812.1]
  LOY30_21095 [UVL23303.1]
  LOY30_11550 [UVL26582.1]
GT2+GT2+GT4
  LOY30_07420 [UVL25811.1]
GT2+GT4
  LOY30_07455 [UVL25817.1]
GT4
  LOY30_24860 [UVL23996.1]
  LOY30_03980 [UVL25163.1]
  LOY30_18430 [UVL22812.1]
  LOY30_21700 [UVL23418.1]
  LOY30_15635 [UVL22297.1]
  LOY30_14370 [UVL22052.1]
  LOY30_02190 [UVL24827.1]
  LOY30_02165 [UVL24822.1]
GT5
  LOY30_15355 (GlgA) [UVL22243.1]
GT9
  LOY30_24870 (WaaF) [UVL23998.1]
  LOY30_24865 (WaaC) [UVL23997.1]
GT19
  LOY30_05860 (LpxB) [UVL25521.1]
GT28
  LOY30_22040 (MurG) [UVL23485.1]
GT30
  LOY30_02240 (WaaA) [UVL24836.1]
GT35
  LOY30_01660 [UVL24726.1]
GT51
  LOY30_22990 (MrcB) [UVL23648.1]
  LOY30_01235 (MtgA) [UVL24642.1]
  LOY30_02920 (PbpC) [UVL24965.1]
  LOY30_01350 [UVL24665.1]
GT104
  LOY30_19385 (EarP) [UVL22983.1]
GT119
  LOY30_23615 (RodA) [UVL27135.1]
  LOY30_22045 (FtsW) [UVL27122.1]
GT121
  LOY30_02200 [UVL26991.1]
  LOY30_14375 [UVL22053.1]
GTnc
  LOY30_12135 [UVL26686.1]
  LOY30_02180 [UVL24825.1]
PL5
  LOY30_11510 [UVL26574.1]
  LOY30_22350 [UVL23539.1]
PL7
  LOY30_10060 [UVL26298.1]
CE4
  LOY30_07935 (PuuE) [UVL25907.1]
CE9
  LOY30_05255 (NagA) [UVL25402.1]
CE11
  LOY30_22010 (LpxC) [UVL23479.1]
AA10
  LOY30_06685 [UVL25675.1]
CBM48+GH13
  LOY30_15380 (GlgX) [UVL22248.1]
  LOY30_15395 (GlgB) [UVL22251.1]
  LOY30_15360 (TreZ) [UVL22244.1]
CBM50
  LOY30_25595 (LysM) [UVL24138.1]
  LOY30_05945 [UVL25538.1]
  LOY30_06310 [UVL25603.1]
  LOY30_02380 [UVL24864.1]

This is Pseudomonas donghuensis B21-043.